# Arginine biosynthesis - Sphingomonas sediminicola
KEGG pathway ssed00220
Organism: Sphingomonas sediminicola (Prokaryotes > Bacteria > Alphaproteobacteria > Sphingomonas)
The steps and any description are KEGG's general ones. This genome's genes are matched to them by orthology.
Class: Metabolism > Amino acid metabolism

Ornithine biosynthesis, glutamate => ornithine (module M00028, complete in this genome):
(1) L-Glutamate => N-Acetyl-L-glutamate. Acetyl-CoA + L-Glutamate <=> CoA + N-Acetyl-L-glutamate (R00259, EC 2.3.1.1). Catalysed by glutamate N-acetyltransferase / amino-acid N-acetyltransferase: argJ (H9L14_10635).
(2) N-Acetyl-L-glutamate => N-Acetyl-L-glutamate 5-phosphate. ATP + N-Acetyl-L-glutamate <=> ADP + N-Acetyl-L-glutamate 5-phosphate (R02649, EC 2.7.2.8). Catalysed by acetylglutamate kinase: argB (H9L14_10640).
(3) N-Acetyl-L-glutamate 5-phosphate => N-Acetyl-L-glutamate 5-semialdehyde. N-Acetyl-L-glutamate 5-semialdehyde + Orthophosphate + NADP+ <=> N-Acetyl-L-glutamate 5-phosphate + NADPH + H+ (R03443, EC 1.2.1.38). Catalysed by N-acetyl-gamma-glutamyl-phosphate reductase: argC (H9L14_10630).
(4) N-Acetyl-L-glutamate 5-semialdehyde => N-Acetylornithine. N-Acetylornithine + 2-Oxoglutarate <=> N-Acetyl-L-glutamate 5-semialdehyde + L-Glutamate (R02283, EC 2.6.1.11). Catalysed by acetylornithine/N-succinyldiaminopimelate aminotransferase: H9L14_08125.
(5) N-Acetylornithine <=> L-Ornithine. N-Acetylornithine + L-Glutamate <=> L-Ornithine + N-Acetyl-L-glutamate (R02282, EC 2.3.1.35). Catalysed by glutamate N-acetyltransferase / amino-acid N-acetyltransferase: argJ.

Arginine biosynthesis, ornithine => arginine (module M00844, complete in this genome):
(1) Carbamoyl phosphate + L-Ornithine => L-Citrulline. Carbamoyl phosphate + L-Ornithine <=> Orthophosphate + L-Citrulline (R01398, EC 2.1.3.3). Catalysed by ornithine carbamoyltransferase: H9L14_10645.
(2) L-Citrulline + L-Aspartate => N-(L-Arginino)succinate. ATP + L-Citrulline + L-Aspartate <=> AMP + Diphosphate + N-(L-Arginino)succinate (R01954, EC 6.3.4.5). Catalysed by argininosuccinate synthase: H9L14_10650.
(3) N-(L-Arginino)succinate => L-Arginine + Fumarate. N-(L-Arginino)succinate <=> Fumarate + L-Arginine (R01086, EC 4.3.2.1). Catalysed by argininosuccinate lyase: argH (H9L14_10655).

Ornithine-ammonia cycle (module M00978, partly present):
(1) Ammonia => L-Glutamine. ATP + L-Glutamate + Ammonia <=> ADP + Orthophosphate + L-Glutamine (R00253, EC 6.3.1.2). Catalysed by glutamine synthetase: glnA (H9L14_08530).
(2) L-Glutamine => Carbamoyl phosphate. 2 ATP + L-Glutamine + HCO3- + H2O <=> 2 ADP + Orthophosphate + L-Glutamate + Carbamoyl phosphate (R00575, EC 6.3.5.5). Catalysed by carbamoyl-phosphate synthase large subunit: carB (H9L14_06630).
(3) Carbamoyl phosphate => L-Citrulline. Reaction R01398 (H9L14_10645), as in step 1 of module M00844.
(4) L-Citrulline => N-(L-Arginino)succinate. Reaction R01954 (H9L14_10650), as in step 2 of module M00844.
(5) N-(L-Arginino)succinate => L-Arginine. Reaction R01086 (argH), as in step 3 of module M00844.
(6) L-Arginine => CO2 + Ammonia. Reaction R13308. No gene is listed for this step.

Further reactions:
* L-Glutamine => Ammonia. L-Glutamine + H2O <=> L-Glutamate + Ammonia (R00256, EC 3.5.1.2, 6.3.5.5). Catalysed by carbamoyl-phosphate synthase large subunit: carB; phosphoribosylformylglycinamidine synthase subunit PurQ / glutaminase: purQ (H9L14_14705).

Modules complete in this genome:
* Ornithine biosynthesis, glutamate => ornithine (M00028)
* Arginine biosynthesis, ornithine => arginine (M00844)
